Ligand: LOC694235
Organism: Macaca mulatta

Receptors in cell-cell communication lists:
CCR2 (C-C chemokine receptor type 2): listed by ConnectomeDB2025; inferred from the human pair; PMID 23390582, 20483750
CCR6: listed by ConnectomeDB2025; inferred from the human pair; PMID 20483750, 23390582
CXCR4 (C-X-C chemokine receptor type 4): listed by ConnectomeDB2025; inferred from the human pair; PMID 23659571
MC1R (Melanocyte-stimulating hormone receptor): listed by ConnectomeDB2025; inferred from the human pair; PMID 22364200